Chromatin organisation > post-translational histone modification > histone lysine methylation > class-I histone methyltransferase activities > PRC2 histone methylation complex > VRN/FIS/EMF core subcomplexes > component MSI1
Citrus clementina, MapMan bin assignment (PLAZA 5.0)

Identifier: 12.3.3.2.1.1.1
Parent bin: Chromatin organisation > post-translational histone modification > histone lysine methylation > class-I histone methyltransferase activities > PRC2 histone methylation complex > VRN/FIS/EMF core subcomplexes

Genes assigned to this bin (1):
- LOC18049071 (WD-40 repeat-containing protein MSI1)
